Thiamine diphosphate biosynthesis in Methylocystis parvus

Class: Cofactor biosynthesis. Proteins placed by automatic annotation (unreviewed entries).

Sub-pathway: thiamine diphosphate from thiamine phosphate
Step 1 of 1: thiamine-phosphate kinase (EC 2.7.4.16). Genes: thiL (F7D14_14965, A0A6B8M728)
  thiamine phosphate + ATP = thiamine diphosphate + ADP [RHEA:15913]

Not placed at a step:
Member: phosphomethylpyrimidine synthase (EC 4.1.99.17). Genes: thiC (F7D14_15450, A0A6B8M1I9)
  5-amino-1-(5-phospho-beta-D-ribosyl)imidazole + S-adenosyl-L-methionine = 4-amino-2-methyl-5-(phosphooxymethyl)pyrimidine + CO + 5'-deoxyadenosine + formate + L-methionine + 3 H(+) [RHEA:24840]
Member: thiazole synthase (EC 2.8.1.10). Genes: thiG (F7D14_04660, A0A6B8M3A4)
  [ThiS sulfur-carrier protein]-C-terminal-Gly-aminoethanethioate + 2-iminoacetate + 1-deoxy-D-xylulose 5-phosphate = [ThiS sulfur-carrier protein]-C-terminal Gly-Gly + 2-[(2R,5Z)-2-carboxy-4-methylthiazol-5(2H)-ylidene]ethyl phosphate + 2 H2O + H(+) [RHEA:26297]
Other members. Genes: thiD (F7D14_12735, A0A6B8M714)
